One subsystem of AGORA2 Alistipes ihumii AP11, a genome-scale metabolic model of Alistipes ihumii AP11, version 2.01: 4 reactions and 3 genes.

reaction | equation | compartment | EC | gene rule | PMID
Myo-Inositol 1-Phosphatase | H2O + 1D-myo-inositol 1-phosphate(2-) -> myo-inositol + phosphate | cytosol | 3.1.3.25 | BN352_RS00940 | -
inositol 2 dehydrogenase | myo-inositol + NAD+ -> 2-Inosose + H+ + NADH | cytosol | 1.1.1.18 | BN352_RS05140 or BN352_RS00690 | -
Myo-Inositol 3-Phosphatase | H2O + 1D-myo-inositol 3-phosphate(2-) -> myo-inositol + phosphate | cytosol | 3.1.3.25 | BN352_RS00940 | -
Myo-Inositol 4-Phosphatase | H2O + 1D-myo-inositol 4-phosphate(2-) -> myo-inositol + phosphate | cytosol | 3.1.3.25 | BN352_RS00940 | -

Subsystem: Inositol phosphate metabolism